PpGpp biosynthesis in Mycetocola zhujimingii

Class: Purine metabolism. Proteins placed by automatic annotation (unreviewed entries).

Sub-pathway: ppGpp from GTP
Step 1 of 2: GTP diphosphokinase (EC 2.7.6.5). Genes: DF223_01255 (A0A2U1TGK4)
  GTP + ATP = guanosine 3'-diphosphate 5'-triphosphate + AMP [RHEA:22088]
